Organism: Allomeiothermus silvanus DSM 9946. Proteins placed by automatic annotation (unreviewed entries).

Other members. Genes: Mesil_2264 (D7BIF5)

Pathway: purine nucleoside salvage (purine metabolism) in Allomeiothermus silvanus DSM 9946.
